Cytoskeleton organisation > plastid movement > actin filament reorganisation factor (JAC1)
Solanum lycopersicum, MapMan bin assignment (MapMan store resource 539)

Identifier: 20.5.6
Parent bin: Cytoskeleton organisation > plastid movement

Genes assigned to this bin (1):
- LOC101252682 (J domain-containing protein required for chloroplast accumulation response 1)
